IMP biosynthesis via salvage pathway in Metarhizium acridum CQMa 102

Class: Purine metabolism. Proteins placed by automatic annotation (unreviewed entries).

Other members. Genes: MAC_09074 (E9EGS6)
